Protein modification > phosphorylation > TKL protein kinase superfamily > LRR-VIII protein kinase families > protein kinase (LRR-VIII-2)
Triticum dicoccoides, MapMan bin assignment (PLAZA 5.0)

Identifier: 18.4.1.8.2
Parent bin: Protein modification > phosphorylation > TKL protein kinase superfamily > LRR-VIII protein kinase families

Genes assigned to this bin (7):
- TRIDC7AG003750
- TRIDC2AG060400
- LOC119356176 (probable LRR receptor-like serine/threonine-protein kinase At1g56140)
- LOC119301329 (probable LRR receptor-like serine/threonine-protein kinase At1g07650)
- TRIDC2BG063840
- TRIDC5BG031960
- LOC119365332 (probable LRR receptor-like serine/threonine-protein kinase At1g56140)
